L-proline biosynthesis in Pseudomethylobacillus aquaticus

Class: Amino-acid biosynthesis. Proteins placed by automatic annotation (unreviewed entries).

Sub-pathway: L-glutamate 5-semialdehyde from L-glutamate
Step 1 of 2: glutamate 5-kinase (EC 2.7.2.11). Genes: proB (ED236_07900, A0A3N0V0U7)
  L-glutamate + ATP = L-glutamyl 5-phosphate + ADP [RHEA:14877]
Step 2 of 2: glutamate-5-semialdehyde dehydrogenase (EC 1.2.1.41). Genes: proA (ED236_06195, A0A3N0V3H5)
  L-glutamate 5-semialdehyde + phosphate + NADP(+) = L-glutamyl 5-phosphate + NADPH + H(+) [RHEA:19541]

Sub-pathway: L-proline from L-glutamate 5-semialdehyde
Step 1 of 1: pyrroline-5-carboxylate reductase (EC 1.5.1.2). Genes: proC (ED236_06285, A0A3N0V3B2)
  L-proline + NADP(+) = (S)-1-pyrroline-5-carboxylate + NADPH + 2 H(+) [RHEA:14109]
  L-proline + NAD(+) = (S)-1-pyrroline-5-carboxylate + NADH + 2 H(+) [RHEA:14105]
